Pathway: Inositol phosphate metabolism - Clostridium scatologenes
KEGG pathway csq00562
Organism: Clostridium scatologenes (Prokaryotes > Bacteria > Clostridia > Clostridium)
Genes are placed on KEGG's reference pathway by orthology. The organism may not use every step.
Class: Metabolism > Carbohydrate metabolism

Reactions
1-Phosphatidyl-D-myo-inositol => Inositol 1-phosphate. 1-Phosphatidyl-D-myo-inositol + H2O <=> Inositol 1-phosphate + 1,2-Diacyl-sn-glycerol (R03332, EC 3.1.4.3). Catalysed by phospholipase C: CSCA_1331.
Glycerone phosphate => D-Glyceraldehyde 3-phosphate. D-Glyceraldehyde 3-phosphate <=> Glycerone phosphate (R01015, EC 5.3.1.1). Catalysed by triosephosphate isomerase (TIM): CSCA_3826.

Compounds on the reference map, across all species
Acetyl-CoA; D-Glucose 6-phosphate; Glycerone phosphate; D-Glyceraldehyde 3-phosphate; myo-Inositol; D-Glucuronate; 3-Oxopropanoate; D-Tagaturonate; 1,2-Diacyl-sn-glycerol; 2,4,6/3,5-Pentahydroxycyclohexanone; Inositol 1-phosphate; 1-Phosphatidyl-D-myo-inositol; Phytic acid; 1D-myo-Inositol 1,4-bisphosphate; 1D-myo-Inositol 1,3,4-trisphosphate; D-myo-Inositol 1,4,5-trisphosphate; 1D-myo-Inositol 1,3,4,5-tetrakisphosphate; 1-Phosphatidyl-1D-myo-inositol 4-phosphate; 1D-myo-Inositol 1,3,4,5,6-pentakisphosphate; myo-Inositol 4-phosphate; D-Bornesitol; L-Bornesitol; 1D-myo-Inositol 3-phosphate; D-myo-Inositol 1,3-bisphosphate; D-myo-Inositol 3,4-bisphosphate; 3D-3,5/4-Trihydroxycyclohexane-1,2-dione; 1D-myo-Inositol 1,3,4,6-tetrakisphosphate; 1D-myo-Inositol 3,4,5,6-tetrakisphosphate; 1-Phosphatidyl-1D-myo-inositol 3-phosphate; D-myo-Inositol 1,2,4,5,6-pentakisphosphate; Inositol 1,2,3,5,6-pentakisphosphate; 1-Phosphatidyl-D-myo-inositol 4,5-bisphosphate; Phosphatidylinositol-3,4,5-trisphosphate; scyllo-Inositol; 2-Deoxy-5-keto-D-gluconic acid; 2-Deoxy-5-keto-D-gluconic acid 6-phosphate; 1-Phosphatidyl-1D-myo-inositol 3,4-bisphosphate; 1D-myo-Inositol 1,4,5,6-tetrakisphosphate; 1-Phosphatidyl-1D-myo-inositol 3,5-bisphosphate; 1-Phosphatidyl-1D-myo-inositol 5-phosphate; 5-Deoxy-D-glucuronate; CDP-1L-myo-inositol; Bis(1L-myo-inositol)-3,1'-phosphate 1-phosphate; 1D-chiro-Inositol; 1-Keto-D-chiro-inositol; 3-Dehydro-scyllo-inosose; 5-Dehydro-L-gluconate

Related pathways
Glycolysis / Gluconeogenesis; Citrate cycle (TCA cycle); Pentose and glucuronate interconversions; Glycerophospholipid metabolism
